Organism: Mus musculus
Source: Rat Genome Database disease ontology annotations
Evidence codes: ISO sequence orthology

Genes annotated directly (2):
- Tubb3 (tubulin, beta 3 class III): ISO from CTD; ISO from OMIM; ISO from ClinVar PMID:18414213
- Tubb5 (tubulin, beta 5 class I): ISO from ClinVar PMID:25741868

Disease: congenital fibrosis of the extraocular muscles 3A
A congenital fibrosis of the extraocular muscles that is characterized by a variable phenotype where individuals may not have bilateral involvement, may be able to raise the eyes above midline, or may not have blepharoptosis and that has material basis in heterozygous mutation in the TUBB3 gene on chromosome 16q24.
Identifier: DOID:0081017
Synonyms: CFEOM3A; congenital fibrosis of extraocular muscles 3A, with or without extraocular involvement; FEOM3 LOCUS
Parent terms: is a autosomal dominant disease; is a congenital fibrosis of the extraocular muscles; is a Hereditary Eye Diseases
